FAD biosynthesis in Halogeometricum borinquense DSM 11551

Class: Cofactor biosynthesis. Proteins placed by automatic annotation (unreviewed entries).

Sub-pathway: FAD from FMN
Step 1 of 1: FAD synthase (EC 2.7.7.2). Genes: ribL (Hbor_21940, E4NQ12)
  FMN + ATP + H(+) = FAD + diphosphate [RHEA:17237]
